Pathway: Polycyclic aromatic hydrocarbon degradation - Pseudomonas frederiksbergensis
KEGG pathway pfk00624
Organism: Pseudomonas frederiksbergensis (Prokaryotes > Bacteria > other Gammaproteobacteria > Pseudomonas)
Genes are placed on KEGG's reference pathway by orthology. The organism may not use every step.
Class: Metabolism > Xenobiotics biodegradation and metabolism

## Reactions
- 3,4-Dihydroxybenzoate => 3-Carboxy-cis,cis-muconate. 3,4-Dihydroxybenzoate + Oxygen <=> 3-Carboxy-cis,cis-muconate (R01631, EC 1.13.11.3). Catalysed by protocatechuate 3,4-dioxygenase, alpha subunit: PFAS1_18030; protocatechuate 3,4-dioxygenase, beta subunit: PFAS1_18025.
- Fluorene => Fluoren-9-ol. Fluorene + Oxygen + NADH + H+ <=> Fluoren-9-ol + NAD+ + H2O (R05422, EC 1.14.12.12). Catalysed by naphthalene 1,2-dioxygenase ferredoxin component: PFAS1_28605; naphthalene 1,2-dioxygenase subunit alpha: PFAS1_28610; naphthalene 1,2-dioxygenase subunit beta: PFAS1_28615; naphthalene 1,2-dioxygenase ferredoxin reductase component: PFAS1_28600.
- Fluorene => (+)-(3S,4R)-cis-3,4-Dihydroxy-3,4-dihydrofluorene. Fluorene + Oxygen + NADH + H+ <=> (+)-(3S,4R)-cis-3,4-Dihydroxy-3,4-dihydrofluorene + NAD+ (R05423, EC 1.14.12.12). Catalysed by naphthalene 1,2-dioxygenase ferredoxin component: PFAS1_28605; naphthalene 1,2-dioxygenase subunit alpha: PFAS1_28610; naphthalene 1,2-dioxygenase subunit beta: PFAS1_28615; naphthalene 1,2-dioxygenase ferredoxin reductase component: PFAS1_28600.
- Salicylate => Catechol. Salicylate + Oxygen + NADH + H+ <=> Catechol + CO2 + NAD+ + H2O (R00818, EC 1.14.13.1). Catalysed by salicylate hydroxylase: PFAS1_28805.
- 1-Hydroxy-2-naphthoate <=> Naphthalene-1,2-diol. 1-Hydroxy-2-naphthoate + NADH + H+ + Oxygen <=> Naphthalene-1,2-diol + CO2 + NAD+ + H2O (R05632, EC 1.14.13.1). Catalysed by salicylate hydroxylase: PFAS1_28805.
- Anthracene => Anthracene-cis-1,2-dihydrodiol. Anthracene + Oxygen + NADH + H+ <=> Anthracene-cis-1,2-dihydrodiol + NAD+ (R07704, EC 1.14.12.12). Catalysed by naphthalene 1,2-dioxygenase ferredoxin component: PFAS1_28605; naphthalene 1,2-dioxygenase subunit alpha: PFAS1_28610; naphthalene 1,2-dioxygenase subunit beta: PFAS1_28615; naphthalene 1,2-dioxygenase ferredoxin reductase component: PFAS1_28600.
- Anthracene-cis-1,2-dihydrodiol => 1,2-Anthracenediol. Anthracene-cis-1,2-dihydrodiol + NAD+ <=> 1,2-Anthracenediol + NADH + H+ (R07705, EC 1.3.1.29). Catalysed by cis-1,2-dihydro-1,2-dihydroxynaphthalene/dibenzothiophene dihydrodiol dehydrogenase: PFAS1_28620.
- Benzo[a]pyrene => Benzo[a]pyrene-cis-9,10-dihydrodiol. Benzo[a]pyrene + Oxygen + NADH + H+ <=> Benzo[a]pyrene-cis-9,10-dihydrodiol + NAD+ (R09159, EC 1.14.12.12). Catalysed by naphthalene 1,2-dioxygenase ferredoxin component: PFAS1_28605; naphthalene 1,2-dioxygenase subunit alpha: PFAS1_28610; naphthalene 1,2-dioxygenase subunit beta: PFAS1_28615; naphthalene 1,2-dioxygenase ferredoxin reductase component: PFAS1_28600.
- Benzo[a]pyrene-cis-9,10-dihydrodiol => 9,10-Dihydroxybenzo[a]pyrene. Benzo[a]pyrene-cis-9,10-dihydrodiol + NAD+ <=> 9,10-Dihydroxybenzo[a]pyrene + NADH + H+ (R09183, EC 1.3.1.29). Catalysed by cis-1,2-dihydro-1,2-dihydroxynaphthalene/dibenzothiophene dihydrodiol dehydrogenase: PFAS1_28620.
- cis-4,5-Dihydroxy-4,5-dihydropyrene => 4,5-Dihydroxypyrene. cis-4,5-Dihydroxy-4,5-dihydropyrene + NAD+ <=> 4,5-Dihydroxypyrene + NADH + H+ (R09162, EC 1.3.1.29). Catalysed by cis-1,2-dihydro-1,2-dihydroxynaphthalene/dibenzothiophene dihydrodiol dehydrogenase: PFAS1_28620.
